Ankrd54
Organism: Rattus norvegicus (translated from human by orthology)
Identifier: A0A0H2UHI6

Regulation collected from pathway and interaction resources:
Prkcd activates Ankrd54 [SIGNOR; PMID 28924458]
A0A0G2JSI8 regulates transcription of Ankrd54 [HTRIdb; PMID 20610535]
Binding partners, no direction known: A6IM03 [HINT, HuRI, IntAct; PMID 33961781, 35271311, 25416956, 31515488, 32296183]